CTP biosynthesis via salvage pathway in Suicoccus acidiformans

Class: Pyrimidine metabolism. Proteins placed by automatic annotation (unreviewed entries).

Sub-pathway: CTP from cytidine
Step 1 of 3: uridine/cytidine kinase (EC 2.7.1.48). Genes: udk (CL176_05170, A0A347WNQ9)
  cytidine + ATP = CMP + ADP + H(+) [RHEA:24674]
  uridine + ATP = UMP + ADP + H(+) [RHEA:16825]
